One subsystem of EMBL GEMs Thermocrispum municipale DSM 44069, a genome-scale metabolic model of Thermocrispum municipale DSM 44069: 3 reactions and 1 gene.
The model file names no subsystems; reactions are grouped by the subsystem or pathway that their identifiers have in BiGG, VMH, KEGG or MetaCyc, so a group may be only a fragment of its pathway.

reaction | equation | compartment | EC | gene rule | PMID
FmnRD dependent monooxygenase  methanesulfonate | Methanesulfonate + O2 + Flavin mononucleotide reduced -> Formaldehyde + FMN + H+ + H2O + Sulfite | cytosol | - | WP_043659859.1 | -
FMN dependent monooxygenase  hexanesulfonate | O2 + Flavin mononucleotide reduced + Hexanesulfonate -> FMN + H+ + H2O + Sulfite + Hexanal | cytosol | - | WP_043659859.1 | -
FMN dependent monooxygenase  taurine | O2 + Taurine + Flavin mononucleotide reduced -> FMN + H+ + H2O + Sulfite + Aminoacetaldehyde | cytosol | - | WP_043659859.1 | -

Subsystem: Phosphate and sulfur